Amino sugar and nucleotide sugar metabolism - Woeseia oceani
KEGG pathway woc00520
Organism: Woeseia oceani (Prokaryotes > Bacteria > other Gammaproteobacteria > Woeseia)
Derived from the reference map by orthology, which does not show that the pathway is active here.
Class: Metabolism > Glycan biosynthesis and metabolism

## UDP-MurNAc biosynthesis, Fru-6P => UDP-MurNAc (module M00995, complete in this genome)
(1) D-Fructose 6-phosphate => D-Glucosamine 6-phosphate. L-Glutamine + D-Fructose 6-phosphate <=> L-Glutamate + D-Glucosamine 6-phosphate (R00768, EC 2.6.1.16). Catalysed by glutamine---fructose-6-phosphate transaminase (isomerizing): BA177_00310.
(2) D-Glucosamine 6-phosphate <=> alpha-D-Glucosamine 1-phosphate. alpha-D-Glucosamine 1-phosphate <=> D-Glucosamine 6-phosphate (R02060, EC 5.4.2.10). Catalysed by phosphoglucosamine mutase: BA177_10145.
(3) alpha-D-Glucosamine 1-phosphate => N-Acetyl-alpha-D-glucosamine 1-phosphate. Acetyl-CoA + alpha-D-Glucosamine 1-phosphate <=> CoA + N-Acetyl-alpha-D-glucosamine 1-phosphate (R05332, EC 2.3.1.157). Catalysed by bifunctional UDP-N-acetylglucosamine pyrophosphorylase / glucosamine-1-phosphate N-acetyltransferase: BA177_00305.
(4) N-Acetyl-alpha-D-glucosamine 1-phosphate => UDP-N-acetyl-alpha-D-glucosamine. UTP + N-Acetyl-alpha-D-glucosamine 1-phosphate <=> Diphosphate + UDP-N-acetyl-alpha-D-glucosamine (R00416, EC 2.7.7.23). Catalysed by bifunctional UDP-N-acetylglucosamine pyrophosphorylase / glucosamine-1-phosphate N-acetyltransferase: BA177_00305.
(5) UDP-N-acetyl-alpha-D-glucosamine => UDP-N-acetyl-3-(1-carboxyvinyl)-D-glucosamine. Phosphoenolpyruvate + UDP-N-acetyl-alpha-D-glucosamine <=> UDP-N-acetyl-3-(1-carboxyvinyl)-D-glucosamine + Orthophosphate (R00660, EC 2.5.1.7). Catalysed by UDP-N-acetylglucosamine 1-carboxyvinyltransferase: BA177_01840.
(6) UDP-N-acetyl-3-(1-carboxyvinyl)-D-glucosamine => UDP-N-acetylmuramate. UDP-N-acetylmuramate + NAD+ <=> UDP-N-acetyl-3-(1-carboxyvinyl)-D-glucosamine + NADH + H+ (R03191, EC 1.3.1.98). Catalysed by UDP-N-acetylmuramate dehydrogenase: BA177_14150. Alternatively: UDP-N-acetylmuramate + NADP+ <=> UDP-N-acetyl-3-(1-carboxyvinyl)-D-glucosamine + NADPH + H+ (R03192, EC 1.3.1.98). Catalysed by UDP-N-acetylmuramate dehydrogenase: BA177_14150.

## UDP-MurNAc biosynthesis, anhMurNAc => UDP-MurNAc (module M00996, complete in this genome)
(1) 1,6-Anhydro-N-acetyl-beta-muramate => N-Acetylmuramic acid 6-phosphate. ATP + 1,6-Anhydro-N-acetyl-beta-muramate + H2O <=> ADP + N-Acetylmuramic acid 6-phosphate (R12755, EC 2.7.1.170). Catalysed by anhydro-N-acetylmuramic acid kinase: BA177_03425.
(2) N-Acetylmuramic acid 6-phosphate => N-Acetylmuramate. N-Acetylmuramic acid 6-phosphate + H2O <=> N-Acetylmuramate + Orthophosphate (R11785, EC 3.1.3.105). Catalysed by N-acetyl-D-muramate 6-phosphate phosphatase: BA177_09890.
(3) N-Acetylmuramate => N-Acetylmuramic acid alpha-1-phosphate. N-Acetylmuramate + ATP <=> N-Acetylmuramic acid alpha-1-phosphate + ADP (R11024, EC 2.7.1.221). Catalysed by N-acetylmuramate 1-kinase: BA177_12645.
(4) N-Acetylmuramic acid alpha-1-phosphate => UDP-N-acetylmuramate. N-Acetylmuramic acid alpha-1-phosphate + UTP <=> UDP-N-acetylmuramate + Diphosphate (R11025, EC 2.7.7.99). Catalysed by N-acetyl-alpha-D-muramate 1-phosphate uridylyltransferase: BA177_12640.

## GDP-Man biosynthesis, Fru-6P => GDP-Man (module M01000, complete in this genome)
(1) D-Fructose 6-phosphate <=> D-Mannose 6-phosphate. D-Mannose 6-phosphate <=> D-Fructose 6-phosphate (R00772, EC 5.3.1.8). Catalysed by mannose-1-phosphate guanylyltransferase / mannose-6-phosphate isomerase: BA177_06705.
(2) D-Mannose 6-phosphate <=> D-Mannose 1-phosphate (R01818, EC 5.4.2.8). Catalysed by phosphomannomutase: BA177_06710.
(3) D-Mannose 1-phosphate <=> GDP-mannose. GTP + D-Mannose 1-phosphate <=> Diphosphate + GDP-mannose (R00885, EC 2.7.7.13). Catalysed by mannose-1-phosphate guanylyltransferase / mannose-6-phosphate isomerase: BA177_06705.

## UDP-GlcA/GalA biosynthesis, UDP-Glc => UDP-GlcA => UDP-GalA (module M00999, complete in this genome)
(1) UDP-glucose => UDP-glucuronate. UDP-glucose + H2O + 2 NAD+ <=> UDP-glucuronate + 2 NADH + 2 H+ (R00286, EC 1.1.1.22). Catalysed by UDPglucose 6-dehydrogenase: BA177_06700.
(2) UDP-glucuronate <=> UDP-D-galacturonate (R01385, EC 5.1.3.6). Catalysed by UDP-glucuronate 4-epimerase: BA177_06610.

## UDP-Glc biosynthesis, Glc => UDP-Glc (module M00549, partly present)
(1) alpha-D-Glucose => alpha-D-Glucose 6-phosphate. ATP + alpha-D-Glucose <=> ADP + alpha-D-Glucose 6-phosphate (R01786, EC 2.7.1.2). Catalysed by glucokinase: BA177_01895.
(2) alpha-D-Glucose 6-phosphate <=> D-Glucose 1-phosphate. Reaction R00959. No gene is listed for this step.
(3) D-Glucose 1-phosphate <=> UDP-glucose. UTP + D-Glucose 1-phosphate <=> Diphosphate + UDP-glucose (R00289, EC 2.7.7.9). Catalysed by UTP--glucose-1-phosphate uridylyltransferase: BA177_09820.

## Further reactions
- UDP-glucose <=> UDP-alpha-D-galactose (R00291, EC 5.1.3.2). Catalysed by UDP-glucose 4-epimerase: BA177_07025.
- D-Glucosamine 6-phosphate => D-Fructose 6-phosphate. D-Glucosamine 6-phosphate + H2O <=> D-Fructose 6-phosphate + Ammonia (R00765, EC 3.5.99.6). Catalysed by glucosamine-6-phosphate deaminase: BA177_04100, BA177_01815.
- N-Acetyl-D-glucosamine 6-phosphate => D-Glucosamine 6-phosphate. N-Acetyl-D-glucosamine 6-phosphate + H2O <=> D-Glucosamine 6-phosphate + Acetate (R02059, EC 3.5.1.25). Catalysed by N-acetylglucosamine-6-phosphate deacetylase: BA177_01810.
- N-Acetyl-D-glucosamine => N-Acetyl-alpha-D-glucosamine 1-phosphate. N-Acetyl-D-glucosamine + ATP <=> N-Acetyl-alpha-D-glucosamine 1-phosphate + ADP (R08968, EC 2.7.1.162, 2.7.1.-). Catalysed by N-acetylmuramate 1-kinase: BA177_12645.
- Chitobiose => N-Acetyl-D-glucosamine. Chitobiose + H2O <=> 2 N-Acetyl-D-glucosamine (R00022, EC 3.2.1.52). Catalysed by beta-N-acetylhexosaminidase: BA177_07830.
- N-Acetylmuramic acid 6-phosphate <=> N-Acetyl-D-glucosamine 6-phosphate. (R)-Lactate + N-Acetyl-D-glucosamine 6-phosphate <=> N-Acetylmuramic acid 6-phosphate + H2O (R08555, EC 4.2.1.126). Catalysed by N-acetylmuramic acid 6-phosphate etherase: BA177_01825.
- alpha-D-Glucose 6-phosphate <=> beta-D-Fructose 6-phosphate (R02740, EC 5.3.1.9). Catalysed by glucose-6-phosphate isomerase: BA177_06615.
- alpha-D-Glucose 6-phosphate <=> D-Fructose 6-phosphate (R13199, EC 5.3.1.9). Catalysed by glucose-6-phosphate isomerase: BA177_06615.
- D-Glucose 1-phosphate <=> ADP-glucose. ATP + D-Glucose 1-phosphate <=> Diphosphate + ADP-glucose (R00948, EC 2.7.7.27). Catalysed by glucose-1-phosphate adenylyltransferase: BA177_11520.
- GDP-L-fucose <=> GDP-4-dehydro-6-deoxy-D-mannose. GDP-L-fucose + NADP+ <=> GDP-4-dehydro-6-deoxy-D-mannose + NADPH + H+ (R05692, EC 1.1.1.271). Catalysed by GDP-L-fucose synthase: BA177_06690.

## Other genes on the map
- BA177_03895: hypothetical protein [K01639; EC 4.1.3.3]
- BA177_06605: Vi polysaccharide biosynthesis protein VipA/TviB [K02474; EC 1.1.1.136, 1.1.1.-]
- BA177_06685: GDP-mannose 4,6-dehydratase [K01711; EC 4.2.1.47]

## Modules complete in this genome
- UDP-GlcNAc biosynthesis, prokaryotes, Fru-6P => UDP-GlcNAc (M00909)
- UDP-MurNAc biosynthesis, Fru-6P => UDP-MurNAc (M00995)
- UDP-GlcA/GalA biosynthesis, UDP-Glc => UDP-GlcA => UDP-GalA (M00999)
- UDP-MurNAc biosynthesis, anhMurNAc => UDP-MurNAc (M00996)
- GDP-Man biosynthesis, Fru-6P => GDP-Man (M01000)
